Organism: Neisseria chenwenguii. Proteins placed by automatic annotation (unreviewed entries).

Member: anhydro-N-acetylmuramic acid kinase (EC 2.7.1.170). Genes: anmK (BG910_06810, A0A220S257)
  1,6-anhydro-N-acetyl-beta-muramate + ATP + H2O = N-acetyl-D-muramate 6-phosphate + ADP + H(+) [RHEA:24952]
Member: UDP-N-acetylmuramate L-alanyl-gamma-D-glutamyl-meso-2,6-diaminoheptanedioate ligase (EC 6.3.2.45). Genes: mpl (BG910_11405, A0A220S494)
  UDP-N-acetyl-alpha-D-muramate + L-alanyl-gamma-D-glutamyl-meso-2,6-diaminopimelate + ATP = UDP-N-acetyl-alpha-D-muramoyl-L-alanyl-gamma-D-glutamyl-meso-2,6-diaminopimelate + ADP + phosphate + H(+) [RHEA:29563]
Other members. Genes: nagZ (BG910_08525, A0A220S300)

Pathway: peptidoglycan recycling (cell wall biogenesis) in Neisseria chenwenguii.
